EMBL GEMs Terrimicrobium sacchariphilum NM 5: Xylan Metabolism
Organism: Terrimicrobium sacchariphilum NM 5
4 reactions and 3 genes.
The model file names no subsystems; reactions are grouped by the subsystem or pathway that their identifiers have in BiGG, VMH, KEGG or MetaCyc, so a group may be only a fragment of its pathway.

reaction | equation | compartment | EC | gene rule | PMID
Xylanase (endo-acting) (extracellular) | H2O + Xylan (12 backbone units, 3 glcur side chain) → Xylan (4 backbone units, 1 glcur side chain) + Xylan (8 backbone units, 2 glcur side chain) | extracellular space | - | WP_075078049.1 or WP_075078541.1 | -
Xylanase (endo-acting) (extracellular) | H2O + Xylan (8 backbone units, 2 glcur side chain) → 2 Xylan (4 backbone units, 1 glcur side chain) | extracellular space | - | WP_075078049.1 or WP_075078541.1 | -
Exo-xylosidase | 2 H2O + Xylotriose ⇌ 3 D-Xylose | cytosol | - | WP_075081066.1 | -
Exo-xylosidase | H2O + Xylobiose ⇌ 2 D-Xylose | cytosol | - | WP_075081066.1 | -

Genes: WP_075078049.1, WP_075078541.1, WP_075081066.1